Pathway: Vancomycin resistance - Acidithiobacillus caldus ATCC 51756
KEGG pathway acz01502
Organism: Acidithiobacillus caldus ATCC 51756 (Prokaryotes > Bacteria > other Pseudomonadota > Acidithiobacillus)
Derived from the reference map by orthology, which does not show that the pathway is active here.
Only part of this genome's gene assignments is listed here.
Class: Human Diseases > Drug resistance: antimicrobial

Vancomycin (VCM) is a glycopeptide antibiotic agent that inhibits the synthesis of peptidolgycan in the production of bacterial cell walls. It is active in most Gram-positive bacteria and acts by binding to the D-Ala-D-Ala C-terminus of pentapeptide, thus blocking the addition of subunits to the peptidoglycan backbone. The resistance to VCM was first described among enterococci in the late 1980s in Europe. Subsequently, vancomycin-resistant enteococci (VRE) have been observed in many countries. The genes encoding resistance are carried on plasmids that can tranfer themselves from cell to cell and on tranponsons that can jump from plamids to the chromosome. Up to now, at least six resistance operon types are characterized, namely VanA, VanB, VanC, VanD, VanE and VanG. The VanA and VanB operons are detected on plasmids or in the chromosome, whereas the rest are found in the chromosome. In addition, Streptomyces, which is non-pathogenic, non-glycopeptide-producing actinomycete, also shows high-level resistance to VCM. In Streptomyces, novel genes (vanK and vanJ) are characterized with no counterparts found in the resistance clusters of pathogenic bacteria. The expression of vancomycin resistance pathway is induced by the VanS-VanR two component system, and D-Ala-D-Lac or D-Ala-D-Ser dipsipeptides are formed in place of D-Ala-D-Ala dipeptide. Thus, VCM cannot bind to pentadepsipeptide[D-Lac] or pentadepsipeptide[D-Ser]. The D-Ala-D-Lac variation shows high levels of resistance to VCM, especially in VanA type, wheras the D-Ala-D-Ser variation shows low levels of resistance. The modified pepidoglycan can interact with cross-linking enzymes (PBPs), thus cell wall is successfully formed.

Genes
* Acaty_c2504: Phospho-N-acetylmuramoyl-pentapeptide-transferase [K01000; EC 2.7.8.13]
* Acaty_c0262: Alanine racemase [K01775; EC 5.1.1.1]
* Acaty_c2510: D-alanine--D-alanine ligase [K01921; EC 6.3.2.4]
* Acaty_c2503: UDP-N-acetylmuramoylalanyl-D-glutamyl-2,6-diaminopimelate--D-alanyl-D-alanine ligase [K01929; EC 6.3.2.10]
* Acaty_c2507: UDP-N-acetylglucosamine--N-acetylmuramyl-(pentapeptide) pyrophosphoryl-undecaprenol N-acetylglucosamine transferase [K02563; EC 2.4.1.227]
